Organism: Desulfomarina profundi. Proteins placed by automatic annotation (unreviewed entries).

Sub-pathway: AMP from ADP
Step 1 of 1: adenylate kinase (EC 2.7.4.3). Genes: adk (DGMP_28270, A0A8D5JI09)
  AMP + ATP = 2 ADP [RHEA:12973]

Sub-pathway: AMP from adenine
Step 1 of 1: adenine phosphoribosyltransferase (EC 2.4.2.7). Genes: apt (DGMP_17450, A0A8D5FW79)
  AMP + diphosphate = 5-phospho-alpha-D-ribose 1-diphosphate + adenine [RHEA:16609]

Pathway: AMP biosynthesis via salvage pathway (purine metabolism) in Desulfomarina profundi.
